One subsystem of EMBL GEMs Paenibacillus fonticola DSM 21315, a genome-scale metabolic model of Paenibacillus fonticola DSM 21315: 19 reactions and 15 genes.
The model file names no subsystems; reactions are grouped by the subsystem or pathway that their identifiers have in BiGG, VMH, KEGG or MetaCyc, so a group may be only a fragment of its pathway.

reaction | equation | compartment | EC | gene rule | PMID
Calcium (Ca+2) transport out via proton antiport (periplasm) | Calcium [cytosol] + H+ [periplasm] -> H+ [cytosol] + Calcium [periplasm] | several | - | WP_019636072.1 | -
Cadmium (+2) transport in via permease (no H+) | Cadmium [periplasm] -> Cadmium [cytosol] | several | - | - | -
Chloride transport out via proton antiport (2:1) (periplasm) | H+ [cytosol] + 2 Chloride [periplasm] -> 2 Chloride [cytosol] + H+ [periplasm] | several | - | - | -
Cobalt (Co+2) ABC transporter (periplasm) | ATP [cytosol] + Co2+ [cytosol] + H2O [cytosol] -> ADP [cytosol] + H+ [cytosol] + Phosphate [cytosol] + Co2+ [periplasm] | several | - | WP_019637592.1 | -
Copper transport in via permease (no H+) | Cu2+ [periplasm] -> Cu2+ [cytosol] | several | - | - | -
FMNH2-dependent monooxygenase | Reduced FMN + Isethionic acid + O2 -> FMN + Glycolaldehyde + H+ + H2O + Sulfite | cytosol | 1.14.14.5 | WP_019637183.1 | -
FMNH2-dependent monooxygenase (methanesulfonate) | Reduced FMN + Methanesulfonate + O2 -> Formaldehyde + FMN + H+ + H2O + Sulfite | cytosol | 1.14.14.5 | WP_019637183.1 | -
FMNH2-dependent monooxygenase (ethanesulfonate) | Ethanesulfonate + Reduced FMN + O2 -> Acetaldehyde + FMN + H+ + H2O + Sulfite | cytosol | - | WP_019637183.1 | -
FMNH2-dependent monooxygenase (butanesulfonate) | Butanesulfonate + Reduced FMN + O2 -> Butanal + FMN + H+ + H2O + Sulfite | cytosol | 1.14.14.5 | WP_019637183.1 | -
FMNH2-dependent monooxygenase (sulfoacetate) | Reduced FMN + O2 + Sulfoacetate -> FMN + Glyoxylate + H+ + H2O + Sulfite | cytosol | - | WP_019637183.1 | -
Iron (II) transport via ABC system (periplasm) | ATP [cytosol] + H2O [cytosol] + Fe2+ [periplasm] -> ADP [cytosol] + Fe2+ [cytosol] + H+ [cytosol] + Phosphate [cytosol] | several | - | WP_019638467.1 | -
Magnesium (Mg+2) ABC transporter (ubtake, periplasm) | ATP [cytosol] + H2O [cytosol] + Magnesium [periplasm] -> ADP [cytosol] + H+ [cytosol] + Magnesium [cytosol] + Phosphate [cytosol] | several | 3.6.3.2 | WP_019637094.1 or WP_019637920.1 or WP_026342061.1 | -
Molybdate transport via ABC system (periplasm) | ATP [cytosol] + H2O [cytosol] + Molybdate [periplasm] -> ADP [cytosol] + H+ [cytosol] + Molybdate [cytosol] + Phosphate [cytosol] | several | 3.6.3.29 | (WP_019637435.1 and WP_019637777.1 and WP_026341989.1) or (WP_019635368.1 and WP_019635369.1 and WP_019638458.1 and WP_026341989.1) | -
Ammonia reversible transport (periplasm) | Ammonium [periplasm] <-> Ammonium [cytosol] | several | - | none (spontaneous) | -
Nitrite transport in via proton symport, reversible (periplasm) | H+ [periplasm] + Nitrite [periplasm] <-> H+ [cytosol] + Nitrite [cytosol] | several | - | WP_019639120.1 | -
NO transport (diffusion) | Nitric oxide [periplasm] <-> Nitric oxide [cytosol] | several | - | none (spontaneous) | -
Sulfate transport via ABC system (periplasm) | ATP [cytosol] + H2O [cytosol] + Sulfate [periplasm] -> ADP [cytosol] + H+ [cytosol] + Phosphate [cytosol] + Sulfate [cytosol] | several | 3.6.3.25 | (WP_019637435.1 and WP_019637777.1 and WP_026341989.1) or (WP_019635368.1 and WP_019635369.1 and WP_019638458.1 and WP_026341989.1) | -
Thiosulfate transport via ABC system (periplasm) | ATP [cytosol] + H2O [cytosol] + Thiosulfate [periplasm] -> ADP [cytosol] + H+ [cytosol] + Phosphate [cytosol] + Thiosulfate [cytosol] | several | 3.6.3.25 | (WP_019637435.1 and WP_019637777.1 and WP_026341989.1) or (WP_019635368.1 and WP_019635369.1 and WP_019638458.1 and WP_026341989.1) | -
Zinc (Zn+2) ABC transporter, efflux (periplasm) | ATP [cytosol] + H2O [cytosol] + Zinc [cytosol] -> ADP [cytosol] + H+ [cytosol] + Phosphate [cytosol] + Zinc [periplasm] | several | 3.6.3.5 | WP_019640333.1 | -

Genes: WP_019636072.1, WP_019637592.1, WP_019637183.1, WP_019638467.1, WP_019637094.1, WP_019637920.1, WP_026342061.1, WP_019637435.1, WP_019637777.1, WP_026341989.1, WP_019635368.1, WP_019635369.1, WP_019638458.1, WP_019639120.1, WP_019640333.1

Subsystem: Inorganic Ion Transport and Metabolism